Organism: Lactuca sativa
Source: MapMan bin assignment (PLAZA 5.0)

Genes assigned to this bin (10):
Lsat_1_v5_gn_4_36461, Lsat_1_v5_gn_8_12560, Lsat_1_v5_gn_5_16880, Lsat_1_v5_gn_6_5800, Lsat_1_v5_gn_1_1361, Lsat_1_v5_gn_5_113881, Lsat_1_v5_gn_6_87140, Lsat_1_v5_gn_2_120401, Lsat_1_v5_gn_3_7641, Lsat_1_v5_gn_7_5181

MapMan bin: RNA biosynthesis > transcriptional regulation > transcription factor (LIM)
Identifier: 15.5.39
Parent bin: RNA biosynthesis > transcriptional regulation
